EIF5A hypusination in Fusarium coffeatum

Class: Protein modification. Proteins placed by automatic annotation (unreviewed entries).

Member: deoxyhypusine monooxygenase (EC 1.14.99.29). Genes: LIA1 (FIESC28_01174, A0A366S9A6)
  [eIF5A protein]-deoxyhypusine + AH2 + O2 = [eIF5A protein]-hypusine + A + H2O [RHEA:14101]
